# Biotin metabolism - Apis mellifera (honey bee)
KEGG pathway ame00780
Organism: Apis mellifera (honey bee) (Eukaryotes > Animals > Insects > Hymenoptera)
Derived from the reference map by orthology, which does not show that the pathway is active here.
Class: Metabolism > Metabolism of cofactors and vitamins

Biotin (vitamin H or vitamin B7) is the essential cofactor of biotin-dependent carboxylases, such as pyruvate carboxylase and acetyl-CoA carboxylase. Mammals cannot synthesize biotin, while in bacteria, fungi, and plants it is synthesized from pimelate thioester through different pathways. In E. coli and many organisms, pimelate thioester is derived from malonyl-ACP. The pathway starts with the methylation to malonyl-ACP methyl ester, followed by the fatty acid chain elongation cycle to form pimeloyl-ACP methyl ester, which is then demethylated to form pimeloyl-ACP. Pimeloyl-ACP is converted to biotin through the final four steps in the biotin bicyclic ring assembly, which are conserved among biotin-producing organisms. In B. subtilis, biotin is derived from pimeloyl-ACP formed by oxidative cleavage of long-chain acyl-ACPs. Some bacteria synthesize biotin from pimeloyl-CoA derived from pimelate. Biotin is covalently attached to biotin-dependent carboxylase by biotin protein ligase, also known as holocarboxylase synthase in mammals, to form an active holocarboxylase. After degradation of the biotinylated carboxylase into biocytin, it is further degraded by biotinidase to release free biotin, which is recycled in holocarboxylase synthesis. Biotin is catabolized by beta-oxidation of the valeric acid side chain or oxidation of sulfur in the heterocyclic ring.

## Reactions
- Malonyl-[acp] methyl ester => 3-Ketoglutaryl-[acp] methyl ester. Malonyl-[acp] methyl ester + Malonyl-[acyl-carrier protein] <=> 3-Ketoglutaryl-[acp] methyl ester + CO2 + Acyl-carrier protein (R10115, EC 2.3.1.179). Catalysed by 3-oxoacyl-[acyl-carrier-protein] synthase II: 413655.
- Glutaryl-[acp] methyl ester => 3-Ketopimeloyl-[acp] methyl ester. Glutaryl-[acp] methyl ester + Malonyl-[acyl-carrier protein] <=> 3-Ketopimeloyl-[acp] methyl ester + CO2 + Acyl-carrier protein (R10119, EC 2.3.1.179). Catalysed by 3-oxoacyl-[acyl-carrier-protein] synthase II: 413655.
- Biotin => Biotinyl-5'-AMP. ATP + Biotin <=> Diphosphate + Biotinyl-5'-AMP (R01074, EC 6.3.4.10, 6.3.4.11, 6.3.4.15, 6.3.4.9). Catalysed by biotin---protein ligase: Hcs (411759).
- Biotinyl-5'-AMP => Holo-[carboxylase]. Biotinyl-5'-AMP + Apo-[carboxylase] <=> AMP + Holo-[carboxylase] (R05145, EC 6.3.4.10, 6.3.4.11, 6.3.4.15, 6.3.4.9). Catalysed by biotin---protein ligase: Hcs.
